AGORA2 Lachnospiraceae nov ERR2230057: Pyruvate metabolism
Organism: Lachnospiraceae nov ERR2230057
17 reactions and 24 genes.
Reactions are grouped by the subsystem they have in other AGORA2 strains.

1. aldehyde dehydrogenase (aminoacetaldehyde, nad[c]) (AACGLYDH), EC 1.2.1.3
   Aminoacetaldehyde + H2O + NAD+ ⇌ Glycine + 2 H+ + NADH  (cytoplasm)
   Genes: ERR2230057.contigs.RAST.CDS.1543 or ERR2230057.contigs.RAST.CDS.2875 or ERR2230057.contigs.RAST.CDS.2158
   MetaNetX MNXR27865

2. acetaldehyde dehydrogenase (acetylating) (ACALD), EC 1.2.1.10
   Acetaldehyde + CoA + NAD+ ⇌ Acetyl-CoA + H+ + NADH  (cytoplasm)
   Genes: ERR2230057.contigs.RAST.CDS.528
   MetaNetX MNXR353

3. Acetyl-CoA:carbon-dioxide ligase (ADP-forming) (ACCOACL), EC 6.4.1.2
   Acetyl-CoA + Carboxybiotin-carboxyl-carrier protein → Holocarboxylase (biotin covalent bound to Lys residue of apoC) + Malonyl-CoA  (cytoplasm)
   Genes: (ERR2230057.contigs.RAST.CDS.1764 or ERR2230057.contigs.RAST.CDS.2366) and ERR2230057.contigs.RAST.CDS.2366
   MetaNetX MNXR48676

4. Pyruvate-flavodoxin oxidoreductase (EC 1.2.7.-) (POR4), EC 1.2.7.1
   Acetyl-CoA + CO2 + Reduced ferredoxin ⇌ CoA + Oxidized ferredoxin + H+ + Pyruvate  (cytoplasm)
   Genes: ERR2230057.contigs.RAST.CDS.1529
   MetaNetX MNXR84837

5. pyruvate formate lyase (PFL), EC 2.3.1.54
   CoA + Pyruvate → Acetyl-CoA + Formate  (cytoplasm)
   Genes: ERR2230057.contigs.RAST.CDS.1718 or ERR2230057.contigs.RAST.CDS.674 or ERR2230057.contigs.RAST.CDS.673 or ERR2230057.contigs.RAST.CDS.1719 or ERR2230057.contigs.RAST.CDS.675
   MetaNetX MNXR4175

6. phosphotransacetylase (PTAr), EC 2.3.1.8
   Acetyl-CoA + phosphate ⇌ Acetyl phosphate + CoA  (cytoplasm)
   Genes: ERR2230057.contigs.RAST.CDS.3224
   MetaNetX MNXR4502

7. acetate kinase (ACKr), EC 2.7.2.1
   Acetate + ATP ⇌ Acetyl phosphate + ADP  (cytoplasm)
   Genes: ERR2230057.contigs.RAST.CDS.3223
   MetaNetX MNXR390

8. acylphosphatase (2) (ACYP_2), EC 3.6.1.7
   Acetyl phosphate + H2O → Acetate + H+ + phosphate  (cytoplasm)
   Genes: ERR2230057.contigs.RAST.CDS.299
   MetaNetX MNXR461

9. alcohol dehydrogenase (glycerol) (ALCD19), EC 1.1.1.1
   D-Glyceraldehyde + H+ + NADH ⇌ Glycerol + NAD+  (cytoplasm)
   Genes: ERR2230057.contigs.RAST.CDS.2876 or ERR2230057.contigs.RAST.CDS.528
   MetaNetX MNXR68334

10. alcohol dehydrogenase (butanol) (ALCD4), EC 1.1.1.-
   butanol + NAD+ ⇌ Butanal + H+ + NADH  (cytoplasm)
   Genes: unknown gene and (ERR2230057.contigs.RAST.CDS.2237 or ERR2230057.contigs.RAST.CDS.2225)
   MetaNetX MNXR15352

11. L-Lactate dehydrogenase, irreversible (L_LACD)
   2 Ferricytochrome c + L-lactate → 2 Ferrocytochrome C + 2 H+ + Pyruvate  (cytoplasm)
   Genes: ERR2230057.contigs.RAST.CDS.326 or ERR2230057.contigs.RAST.CDS.454

12. L-Lactate dehydrogenase (ubiquinone) (L_LACD2), EC 1.1.2.3
   L-lactate + Ubiquinone-8 → Pyruvate + Ubiquinol-8  (cytoplasm)
   Genes: ERR2230057.contigs.RAST.CDS.326 or ERR2230057.contigs.RAST.CDS.454
   MetaNetX MNXR55668

13. L-Lactate dehydrogenase (menaquinone) (L_LACD3), EC 1.1.2.3
   L-lactate + Menaquinone 8 → Menaquinol 8 + Pyruvate  (cytoplasm)
   Genes: ERR2230057.contigs.RAST.CDS.454 or ERR2230057.contigs.RAST.CDS.326
   MetaNetX MNXR69304

14. Malic Enzyme (NADP) (ME2), EC 1.1.1.40
   L-malate + NADP+ → CO2 + NADPH + Pyruvate  (cytoplasm)
   Genes: ERR2230057.contigs.RAST.CDS.2526
   Rhea 18256; KEGG R00216; MetaNetX MNXR101443

15. Methylglyoxal Synthase (MGSA), EC 4.2.3.3
   Dihydroxyacetone phosphate → methylglyoxal + phosphate  (cytoplasm)
   Genes: ERR2230057.contigs.RAST.CDS.3094
   Rhea 17940; KEGG R01016; MetaNetX MNXR101551

16. Lactoylglutathione Lyase (LGTHL), EC 4.4.1.5
   Reduced glutathione + methylglyoxal → (R)-S-lactoylglutathionate(1-)  (cytoplasm)
   Genes: ERR2230057.contigs.RAST.CDS.3031
   Rhea 19072; KEGG R02530; MetaNetX MNXR100355

17. Hydroxyacylglutathione Hydrolase (GLYOX), EC 3.1.2.6
   H2O + (R)-S-lactoylglutathionate(1-) → Reduced glutathione + H+ + D-lactate  (cytoplasm)
   Genes: ERR2230057.contigs.RAST.CDS.2551
   Rhea 25248; KEGG R01736; MetaNetX MNXR100353

Genes: ERR2230057.contigs.RAST.CDS.1543, ERR2230057.contigs.RAST.CDS.2875, ERR2230057.contigs.RAST.CDS.2158, ERR2230057.contigs.RAST.CDS.528, ERR2230057.contigs.RAST.CDS.1764, ERR2230057.contigs.RAST.CDS.2366, ERR2230057.contigs.RAST.CDS.3223, ERR2230057.contigs.RAST.CDS.299, ERR2230057.contigs.RAST.CDS.2876, ERR2230057.contigs.RAST.CDS.2237, ERR2230057.contigs.RAST.CDS.2225, ERR2230057.contigs.RAST.CDS.2551, ERR2230057.contigs.RAST.CDS.3031, ERR2230057.contigs.RAST.CDS.326, ERR2230057.contigs.RAST.CDS.454, ERR2230057.contigs.RAST.CDS.2526, ERR2230057.contigs.RAST.CDS.3094, ERR2230057.contigs.RAST.CDS.1718, ERR2230057.contigs.RAST.CDS.674, ERR2230057.contigs.RAST.CDS.673, ERR2230057.contigs.RAST.CDS.1719, ERR2230057.contigs.RAST.CDS.675, ERR2230057.contigs.RAST.CDS.1529, ERR2230057.contigs.RAST.CDS.3224